Organism: Phyllostachys edulis
Source: MapMan bin assignment (PLAZA 5.0)

Genes assigned to this bin (1):
- PH02Gene24620

MapMan bin: RNA processing > RNA surveillance > exosome complex > EXO9 core complex > component RRP43
Identifier: 16.4.1.1.4
Parent bin: RNA processing > RNA surveillance > exosome complex > EXO9 core complex
